# Predicted complex AVL9-HMCN1-HORMAD2
Organism: Homo sapiens
Complex Portal accession: CPX-15597

Components:
1. HORMAD2 (HORMA domain-containing protein 2, UniProt Q8N7B1)
2. AVL9 (Late secretory pathway protein AVL9 homolog, UniProt Q8NBF6)
3. HMCN1 (Hemicentin-1, UniProt Q96RW7)

hu.MAP: huMAP3_14024.1
Evidence: machine learning method evidence used in automatic assertion (ECO:0008004)